Pathway: Pantothenate and CoA biosynthesis - Candidatus Thiothrix singaporensis
KEGG pathway this00770
Organism: Candidatus Thiothrix singaporensis (Prokaryotes > Bacteria > other Gammaproteobacteria > Thiothrix)
Derived from the reference map by orthology, which does not show that the pathway is active here.
Class: Metabolism > Metabolism of cofactors and vitamins

## Coenzyme A biosynthesis, pantothenate => CoA (module M00120, complete in this genome)
(1) Pantothenate => D-4'-Phosphopantothenate. ATP + Pantothenate <=> ADP + D-4'-Phosphopantothenate (R03018, EC 2.7.1.33). Catalysed by type III pantothenate kinase: HZT40_11595.
(2) D-4'-Phosphopantothenate => (R)-4'-Phosphopantothenoyl-L-cysteine. CTP + D-4'-Phosphopantothenate + L-Cysteine <=> CMP + Diphosphate + (R)-4'-Phosphopantothenoyl-L-cysteine (R04231, EC 6.3.2.5). Catalysed by phosphopantothenoylcysteine decarboxylase / phosphopantothenate---cysteine ligase: coaBC (HZT40_06550).
(3) (R)-4'-Phosphopantothenoyl-L-cysteine => Pantetheine 4'-phosphate. (R)-4'-Phosphopantothenoyl-L-cysteine <=> Pantetheine 4'-phosphate + CO2 (R03269, EC 4.1.1.36). Catalysed by phosphopantothenoylcysteine decarboxylase / phosphopantothenate---cysteine ligase: coaBC.
(4) Pantetheine 4'-phosphate <=> Dephospho-CoA. ATP + Pantetheine 4'-phosphate <=> Diphosphate + Dephospho-CoA (R03035, EC 2.7.7.3). Catalysed by pantetheine-phosphate adenylyltransferase: coaD (HZT40_00285).
(5) Dephospho-CoA => CoA. ATP + Dephospho-CoA <=> ADP + CoA (R00130, EC 2.7.1.24). Catalysed by dephospho-CoA kinase: HZT40_00580.

## Pantothenate biosynthesis, valine/L-aspartate => pantothenate (module M00119, partly present)
(1) L-Valine <=> 3-Methyl-2-oxobutanoic acid. L-Valine + 2-Oxoglutarate <=> 3-Methyl-2-oxobutanoic acid + L-Glutamate (R01214, EC 2.6.1.42). Catalysed by branched-chain amino acid aminotransferase: ilvE (HZT40_21605), HZT40_17560.
(2) 3-Methyl-2-oxobutanoic acid => 2-Dehydropantoate. Reaction R01226. No gene is listed for this step.
(3) 2-Dehydropantoate <=> (R)-Pantoate. (R)-Pantoate + NADP+ <=> 2-Dehydropantoate + NADPH + H+ (R02472, EC 1.1.1.169). Catalysed by 2-dehydropantoate 2-reductase: HZT40_03375.
(4) New starting compound: L-Aspartate => beta-Alanine. L-Aspartate <=> beta-Alanine + CO2 (R00489, EC 4.1.1.11). Catalysed by aspartate 1-decarboxylase: HZT40_07860.
(5) (R)-Pantoate + beta-Alanine => Pantothenate. ATP + (R)-Pantoate + beta-Alanine <=> AMP + Diphosphate + Pantothenate (R02473, EC 6.3.2.1). Catalysed by pantoate--beta-alanine ligase: HZT40_07865.

## Further reactions
* Pantetheine 4'-phosphate <=> Dephospho-CoA. Dephospho-CoA + H2O <=> Pantetheine 4'-phosphate + AMP (R03036, EC 3.6.1.9). Catalysed by nucleoside triphosphate diphosphatase: mazG (HZT40_21870).
* CoA + Apo-[acyl-carrier protein] => Acyl-carrier protein + Adenosine 3',5'-bisphosphate. CoA + Apo-[acyl-carrier protein] <=> Adenosine 3',5'-bisphosphate + Acyl-carrier protein (R01625, EC 2.7.8.7, 2.7.8.-). Catalysed by holo-[acyl-carrier protein] synthase: HZT40_06040; 4'-phosphopantetheinyl transferase: HZT40_09270.
* Pyruvate => (S)-2-Acetolactate. (S)-2-Acetolactate + CO2 <=> 2 Pyruvate (R00226, EC 2.2.1.6). Catalysed by acetolactate synthase I/II/III large subunit: HZT40_20565, ilvB (HZT40_07990), HZT40_14215; acetolactate synthase I/III small subunit: ilvN (HZT40_07985).
* (S)-2-Acetolactate => (R)-2,3-Dihydroxy-3-methylbutanoate. (R)-2,3-Dihydroxy-3-methylbutanoate + NADP+ <=> (S)-2-Acetolactate + NADPH + H+ (R04439, EC 1.1.1.86). Catalysed by ketol-acid reductoisomerase: ilvC (HZT40_07980).
* (R)-2,3-Dihydroxy-3-methylbutanoate => 3-Methyl-2-oxobutanoic acid. (R)-2,3-Dihydroxy-3-methylbutanoate <=> 3-Methyl-2-oxobutanoic acid + H2O (R04441, EC 4.2.1.9). Catalysed by dihydroxy-acid dehydratase: ilvD (HZT40_20015).
* Pantetheine => Pantetheine 4'-phosphate. ATP + Pantetheine <=> ADP + Pantetheine 4'-phosphate (R02971, EC 2.7.1.33). Catalysed by type III pantothenate kinase: HZT40_11595.
* N-((R)-Pantothenoyl)-L-cysteine => (R)-4'-Phosphopantothenoyl-L-cysteine. ATP + N-((R)-Pantothenoyl)-L-cysteine <=> ADP + (R)-4'-Phosphopantothenoyl-L-cysteine (R04391, EC 2.7.1.33). Catalysed by type III pantothenate kinase: HZT40_11595.

## Compounds on the reference map, across all species
CoA; Pyruvate; L-Aspartate; Adenosine 3',5'-bisphosphate; L-Cysteine; beta-Alanine; Uracil; 3-Methyl-2-oxobutanoic acid; L-Valine; Acyl-carrier protein; 5,6-Dihydrouracil; (R)-Pantoate; Spermine; Pantetheine; Pantothenate; Dephospho-CoA; 2-Dehydropantoate; (R)-4-Dehydropantoate; (R)-3,3-Dimethylmalate; Pantetheine 4'-phosphate; 3-Ureidopropionate; D-4'-Phosphopantothenate; Apo-[acyl-carrier protein]; N-((R)-Pantothenoyl)-L-cysteine; (R)-2,3-Dihydroxy-3-methylbutanoate; (R)-4'-Phosphopantothenoyl-L-cysteine; 3-Aminopropanal; Pantothenol; (S)-2-Acetolactate; (R)-4-Phosphopantoate

## Modules complete in this genome
* Valine/isoleucine biosynthesis, pyruvate => valine / 2-oxobutanoate => isoleucine (M00019)
* Coenzyme A biosynthesis, pantothenate => CoA (M00120)

## Related pathways
* Glycolysis / Gluconeogenesis; Pyrimidine metabolism; Alanine, aspartate and glutamate metabolism; Cysteine and methionine metabolism; Arginine and proline metabolism; beta-Alanine metabolism; Propanoate metabolism
